Organism: Mangrovimicrobium sediminis. Proteins placed by automatic annotation (unreviewed entries).

Sub-pathway: 5-phospho-alpha-D-ribose 1-diphosphate from D-ribose 5-phosphate (route I)
Step 1 of 1: ribose-phosphate diphosphokinase (EC 2.7.6.1). Genes: prs (E4634_17960, A0A4Z0LWB6)
  D-ribose 5-phosphate + ATP = 5-phospho-alpha-D-ribose 1-diphosphate + AMP + H(+) [RHEA:15609]

Pathway: 5-phospho-alpha-D-ribose 1-diphosphate biosynthesis (metabolic intermediate biosynthesis) in Mangrovimicrobium sediminis.
